# Protein translocation > chloroplast > inner envelope TIC translocation system > redox regulon complex > component Tic62

Organism: Cucumis sativus L.
Source: MapMan bin assignment (PLAZA 5.0)

Genes assigned to this bin (1):
- CsaV3_7G010200

Identifier: 23.1.3.5.3
Parent bin: Protein translocation > chloroplast > inner envelope TIC translocation system > redox regulon complex
